Organism: Helicobacter enhydrae. Proteins placed by automatic annotation (unreviewed entries).

Member: acyl phosphate:glycerol-3-phosphate acyltransferase (EC 2.3.1.275). Genes: plsY (BBW65_04905, A0A1B1U5Z4)
  an acyl phosphate + sn-glycerol 3-phosphate = a 1-acyl-sn-glycero-3-phosphate + phosphate [RHEA:34075]
Member: phosphate acyltransferase (EC 2.3.1.274). Genes: plsX (BBW65_06780, A0A1B1U752)
  a fatty acyl-[ACP] + phosphate = an acyl phosphate + holo-[ACP] [RHEA:42292]

Pathway: phospholipid metabolism (lipid metabolism) in Helicobacter enhydrae.
